One subsystem of Dekkera_bruxellensis (Yeast-Species-GEMs, models), a genome-scale metabolic model of Brettanomyces bruxellensis: 31 reactions and 17 genes.

- H+ + S-adenosyl-L-methionine → carbon dioxide + S-adenosylmethioninamine in the cytoplasm. adenosylmethionine decarboxylase (EC 4.1.1.50), encoded by A0A3F2Y6L0_DEKBR.
- putrescine + S-adenosylmethioninamine → 5'-S-methyl-5'-thioadenosine + H+ + spermidine in the cytoplasm. spermidine synthase (EC 2.5.1.16), encoded by A0A3F2Y5Z0_DEKBR.
- S-adenosylmethioninamine + spermidine → 5'-S-methyl-5'-thioadenosine + H+ + spermine in the cytoplasm. spermine synthase (EC 2.5.1.22), encoded by A0A3F2Y4J4_DEKBR.
- H2O + oxygen + spermine → 3-aminopropanal + hydrogen peroxide + spermidine in the cytoplasm. poylamine oxidase (EC 1.5.3.17), encoded by A0A3F2Y5U3_DEKBR.
- acetaldehyde + H2O + NAD → acetate + 2 H+ + NADH in the mitochondrion. aldehyde dehydrogenase (acetylaldehyde, NAD) (EC 1.2.1.5), encoded by Dekkera_bruxellensis@Seq_1901 or A0A3F2Y088_DEKBR or Dekkera_bruxellensis@Seq_5334.
- acetaldehyde + H2O + NADP(+) → acetate + 2 H+ + NADPH in the mitochondrion. aldehyde dehydrogenase (acetylaldehyde, NADP) (EC 1.2.1.5), encoded by Dekkera_bruxellensis@Seq_1901 or A0A3F2Y088_DEKBR or Dekkera_bruxellensis@Seq_5334.
- H2O + indol-3-ylacetaldehyde + NAD → 2 H+ + indole-3-acetate + NADH in the mitochondrion. aldehyde dehydrogenase (indole-3-acetaldehyde, NAD) (EC 1.2.1.5), encoded by Dekkera_bruxellensis@Seq_1901 or A0A3F2Y088_DEKBR or Dekkera_bruxellensis@Seq_5334.
- H2O + indol-3-ylacetaldehyde + NADP(+) → 2 H+ + indole-3-acetate + NADPH in the mitochondrion. aldehyde dehydrogenase (indole-3-acetaldehyde, NADP) (EC 1.2.1.5), encoded by Dekkera_bruxellensis@Seq_1901 or A0A3F2Y088_DEKBR or Dekkera_bruxellensis@Seq_5334.
- 4-aminobutanal + H2O + NAD → gamma-aminobutyrate + 2 H+ + NADH in the mitochondrion. Aminobutyraldehyde dehydrogenase (EC 1.2.1.5), encoded by Dekkera_bruxellensis@Seq_1901 or A0A3F2Y088_DEKBR or Dekkera_bruxellensis@Seq_5334.
- 2-oxoglutarate + L-aspartate ⇌ L-glutamate + oxaloacetate in the cytoplasm. aspartate transaminase (EC 2.6.1.1), encoded by A0A3F2Y338_DEKBR or A0A3F2XY64_DEKBR.
- ATP + L-glutamate → ADP + L-gamma-glutamyl phosphate in the cytoplasm. glutamate 5-kinase (EC 2.7.2.11), encoded by A0A3F2XWW6_DEKBR.
- H+ + L-gamma-glutamyl phosphate + NADPH → L-glutamic 5-semialdehyde + NADP(+) + phosphate in the cytoplasm. glutamate-5-semialdehyde dehydrogenase (EC 1.2.1.41), encoded by A0A3F2Y027_DEKBR.
- acetaldehyde + H2O + NADP(+) → acetate + 2 H+ + NADPH in the cytoplasm. aldehyde dehydrogenase (acetaldehyde, NADP) (EC 1.2.1.4), encoded by Dekkera_bruxellensis@Seq_1901 or A0A3F2Y088_DEKBR or Dekkera_bruxellensis@Seq_5334.
- H2O + indol-3-ylacetaldehyde + NADP(+) → 2 H+ + indole-3-acetate + NADPH in the cytoplasm. aldehyde dehydrogenase (indole-3-acetaldehyde, NADP) (EC 1.2.1.4), encoded by Dekkera_bruxellensis@Seq_1901 or A0A3F2Y088_DEKBR or Dekkera_bruxellensis@Seq_5334.
- cytosine + H+ + H2O → ammonium + uracil in the cytoplasm. cytosine deaminase (EC 3.5.4.1), encoded by A0A3F2Y1H4_DEKBR.
- 1-pyrroline-3-hydroxy-5-carboxylic acid + 2 H2O + NAD ⇌ erythro-4-hydroxy-L-glutamic acid + H+ + NADH in the mitochondrion. L-1-pyrroline-3-hydroxy-5-carboxylate dehydrogenase (EC 1.2.1.88), encoded by A0A3F2Y913_DEKBR.
- H2O + L-4-hydroxyglutamic semialdehyde + NAD ⇌ erythro-4-hydroxy-L-glutamic acid + 2 H+ + NADH in the mitochondrion. L-4-hydroxyglutamate semialdehyde dehydrogenase (EC 1.2.1.88), encoded by A0A3F2Y913_DEKBR.
- 2-oxoglutarate + erythro-4-hydroxy-L-glutamic acid → 4-hydroxy-2-oxoglutarate + L-glutamate in the mitochondrion. L-erythro-4-hydroxyglutamate:2-oxoglutarate aminotransferase (EC 2.6.1.1), encoded by A0A3F2XY64_DEKBR.
- 1-pyrroline-5-carboxylate + 2 H2O + NAD ⇌ H+ + L-glutamate + NADH in the mitochondrion. 1-pyrroline-5-carboxylate dehydrogenase (EC 1.2.1.88), encoded by A0A3F2Y913_DEKBR.
- L-glutamate + oxaloacetate → 2-oxoglutarate + L-aspartate in the mitochondrion. aspartate transaminase (EC 2.6.1.1), encoded by A0A3F2XY64_DEKBR.
- 2-oxoglutarate + erythro-4-hydroxy-L-glutamic acid → 4-hydroxy-2-oxoglutarate + L-glutamate in the cytoplasm. L-erythro-4-hydroxyglutamate:2-oxoglutarate aminotransferase (EC 2.6.1.1), encoded by A0A3F2Y338_DEKBR.
- 1-pyrroline-3-hydroxy-5-carboxylic acid + 2 H+ + NADPH → L-proline + NADP(+) in the cytoplasm. L-hydroxyproline reductase (NADP) (EC 1.5.1.2), encoded by A0A3F2Y273_DEKBR.
- H+ + ornithine → carbon dioxide + putrescine in the cytoplasm. ornithine decarboxylase (EC 4.1.1.17), encoded by A0A3F2Y2J4_DEKBR.
- 2-oxoglutarate + ornithine → L-glutamate + L-glutamic 5-semialdehyde in the cytoplasm. ornithine transaminase (EC 2.6.1.13), encoded by CAR2.
- H2O + N(1)-acetylspermine + oxygen → 3-aminopropanal + hydrogen peroxide + N(1)-acetylspermidine in the cytoplasm. poylamine oxidase (EC 1.5.3.17), encoded by A0A3F2Y5U3_DEKBR.
- H2O + N(1)-acetylspermidine + oxygen → 3-aminopropanal + hydrogen peroxide + N-acetylputrescine in the cytoplasm. polyamine oxidase (EC 1.5.3.17), encoded by A0A3F2Y5U3_DEKBR.
- FAD + L-proline → 1-pyrroline-5-carboxylate + FADH2 in the mitochondrion. proline oxidase (NAD) (EC 1.5.5.2), encoded by A0A3F2Y223_DEKBR.
- 1-pyrroline-5-carboxylate + 2 H+ + NADPH → L-proline + NADP(+) in the cytoplasm. pyrroline-5-carboxylate reductase (EC 1.5.1.2), encoded by A0A3F2Y273_DEKBR.
- 2-oxoglutarate + L-aspartate ⇌ L-glutamate + oxaloacetate in the peroxisome. aspartate transaminase (EC 2.6.1.1), encoded by A0A3F2Y338_DEKBR.
- 3-(4-hydroxyphenyl)pyruvate + L-glutamate → 2-oxoglutarate + L-tyrosine in the peroxisome. tyrosine transaminase (EC 2.6.1.1), encoded by A0A3F2Y338_DEKBR.
- 2-oxoglutarate + erythro-4-hydroxy-L-glutamic acid → 4-hydroxy-2-oxoglutarate + L-glutamate in the peroxisome. L-erythro-4-hydroxyglutamate:2-oxoglutarate aminotransferase (EC 2.6.1.1), encoded by A0A3F2Y338_DEKBR.

Subsystem: Arginine and proline metabolism